Fat digestion and absorption - Balaenoptera musculus (blue whale)
KEGG pathway bmus04975
Organism: Balaenoptera musculus (blue whale) (Eukaryotes > Animals > Mammals > Artiodactyla)
Genes are placed on KEGG's reference pathway by orthology. The organism may not use every step.
Class: Organismal Systems > Digestive system

Fat is an important energy source from food. More than 95% of dietary fat is long-chain triacylglycerols (TAG), the remaining being phospholipids (4.5%) and sterols. In the small intestine lumen, dietary TAG is hydrolyzed to fatty acids (FA) and monoacylglycerols (MAG) by pancreatic lipase. These products are then emulsified with the help of phospholipids (PL) and bile acids (BA) present in bile to form micelles. Free FAs and MAGs are taken up by the enterocyte where they are rapidly resynthesized in endoplasmic reticulum (ER) to form TAG. PLs from the diet as well as bile - mainly LPA - too are absorbed by the enterocyte and are acylated to form phosphatidic acid (PA), which is also converted into TAG. Absorbed cholesterol (CL) is acylated to cholesterol esters (CE). Within the ER, TAG joins CE and apolipoprotein B (ApoB) to form chylomicrons that enter circulation through the lymph.

Interactions and regulation (reference wiring, genes placed by orthology):
- Key: -> activation, -| inhibition, => induced expression, =| repressed expression, --- binding, -+- dissociation, ..> indirect effect, -/- lost interaction, ... state change.
- FABP2 --- Fatty acid
- FABP1 --- Fatty acid

Genes:
- ACAT1 (118899203): acetyl-CoA acetyltransferase, mitochondrial isoform X1 [K00626; EC 2.3.1.9]
- ACAT2 (118905047): acetyl-CoA acetyltransferase, cytosolic [K00626; EC 2.3.1.9]
- PLA2G3 (118879991): group 3 secretory phospholipase A2 isoform X1 [K01047; EC 3.1.1.4]
- PLA2G1B (118880181): phospholipase A2 [K01047; EC 3.1.1.4]
- 118880603: group IID secretory phospholipase A2-like [K01047; EC 3.1.1.4]
- PLA2G10 (118881236): group 10 secretory phospholipase A2 [K01047; EC 3.1.1.4]
- PLA2G2F (118882306): group IIF secretory phospholipase A2 [K01047; EC 3.1.1.4]
- PLA2G12B (118882941): group XIIB secretory phospholipase A2-like protein isoform X1 [K01047; EC 3.1.1.4]
- 118885583: phospholipase A2 group V-like [K01047; EC 3.1.1.4]
- 118885926: group IIE secretory phospholipase A2-like [K01047; EC 3.1.1.4]
- PLA2G12A (118895857): group XIIA secretory phospholipase A2 [K01047; EC 3.1.1.4]
- PLPP2 (118893047): LOW QUALITY PROTEIN: phospholipid phosphatase 2 [K01080; EC 3.1.3.4, 3.1.3.113, 3.1.3.114, 3.1.3.115]
- PLPP1 (118893472): phospholipid phosphatase 1 isoform X1 [K01080; EC 3.1.3.4, 3.1.3.113, 3.1.3.114, 3.1.3.115]
- PLPP3 (118900021): phospholipid phosphatase 3 [K01080; EC 3.1.3.4, 3.1.3.113, 3.1.3.114, 3.1.3.115]
- ABCA1 (118896875): ATP-binding cassette, subfamily A (ABC1), member 1 [K05641]
- ABCG5 (118905725): ATP-binding cassette sub-family G member 5 [K05683]
- ABCG8 (118905724): ATP-binding cassette sub-family G member 8 [K05684]
- 118900697: platelet glycoprotein 4 [K06259]
- 118901172: platelet glycoprotein 4-like [K06259]
- SLC27A1 (118892995): solute carrier family 27 (fatty acid transporter), member 1/4 [K08745; EC 6.2.1.-]
- SLC27A4 (118897162): solute carrier family 27 (fatty acid transporter), member 1/4 [K08745; EC 6.2.1.-]
- FABP1 (118906143): fatty acid-binding protein, liver [K08750]
- FABP2 (118895435): fatty acid-binding protein 2, intestinal [K08751]
- APOA1 (118900281): apolipoprotein A-I [K08757]
- APOA4 (118898780): apolipoprotein A-IV [K08760]
- DGAT1 (118883320): diacylglycerol O-acyltransferase 1 isoform X1 [K11155; EC 2.3.1.20, 2.3.1.75, 2.3.1.76]
- DGAT2 (118899636): diacylglycerol O-acyltransferase 2 isoform X1 [K11160; EC 2.3.1.20, 2.3.1.75]
- CEL (118896781): LOW QUALITY PROTEIN: bile salt-activated lipase [K12298; EC 3.1.1.3, 3.1.1.13]
- AGPAT2 (118897411): 1-acyl-sn-glycerol-3-phosphate acyltransferase beta [K13509; EC 2.3.1.51]
- AGPAT1 (118903407): 1-acyl-sn-glycerol-3-phosphate acyltransferase alpha isoform X1 [K13509; EC 2.3.1.51]
- SCARB1 (118879870): scavenger receptor class B member 1 isoform X1 [K13885]
- 118882701: pancreatic triacylglycerol lipase [K14073; EC 3.1.1.3]
- 118882764: inactive pancreatic lipase-related protein 1 [K14074; EC 3.1.1.3]
- 118882891: pancreatic lipase-related protein 2 [K14075; EC 3.1.1.3]
- LIPF (118882808): gastric triacylglycerol lipase isoform X1 [K14452; EC 3.1.1.3]
- GOT2 (118884736): aspartate aminotransferase, mitochondrial [K14455; EC 2.6.1.1]
- MOGAT3 (118880703): LOW QUALITY PROTEIN: 2-acylglycerol O-acyltransferase 3 [K14456; EC 2.3.1.20, 2.3.1.22]
- 118881669: putative diacylglycerol O-acyltransferase 2-like protein DGAT2L7P [K14457; EC 2.3.1.22]
- MOGAT2 (118899839): 2-acylglycerol O-acyltransferase 2 [K14457; EC 2.3.1.22]
- CLPS (118904361): colipase [K14460]
- NPC1L1 (118900497): Niemann-Pick C1-like protein 1 [K14461]
- APOB (118905648): apolipoprotein B-100 [K14462]
- MTTP (118895527): microsomal triglyceride transfer protein large subunit [K14463]
